Organism: Metapseudomonas resinovorans NBRC 106553. Proteins placed by automatic annotation (unreviewed entries).

Sub-pathway: L-threonine from L-aspartate
Step 1 of 5: aspartate kinase (EC 2.7.2.4). Genes: lysC (PCA10_42330, S6AMA2)
  L-aspartate + ATP = 4-phospho-L-aspartate + ADP [RHEA:23776]
Step 2 of 5: aspartate-semialdehyde dehydrogenase (EC 1.2.1.11). Genes: asd (PCA10_20100, S6AE13)
  L-aspartate 4-semialdehyde + phosphate + NADP(+) = 4-phospho-L-aspartate + NADPH + H(+) [RHEA:24284]
Step 3 of 5: homoserine dehydrogenase (EC 1.1.1.3). Genes: hom (PCA10_46210, S6AVQ3)
  L-homoserine + NAD(+) = L-aspartate 4-semialdehyde + NADH + H(+) [RHEA:15757]
Step 4 of 5: homoserine kinase (EC 2.7.1.39). Genes: thrB (PCA10_00710, S6AKS0)
  L-homoserine + ATP = O-phospho-L-homoserine + ADP + H(+) [RHEA:13985]
Step 5 of 5: threonine synthase (EC 4.2.3.1). Genes: thrC (PCA10_46200, S6AI81)
  O-phospho-L-homoserine + H2O = L-threonine + phosphate [RHEA:10840]

Pathway: L-threonine biosynthesis (amino-acid biosynthesis) in Metapseudomonas resinovorans NBRC 106553.
